Pyruvate fermentation in Hoylesella shahii DSM 15611 = JCM 12083

Class: Fermentation. Proteins placed by automatic annotation (unreviewed entries).

Sub-pathway: formate from pyruvate
Step 1 of 1: formate C-acetyltransferase (EC 2.3.1.54). Genes: EJ73_00262 (A0A318IAI8)
  formate + acetyl-CoA = pyruvate + CoA [RHEA:11844]
